A KEGG organism pathway
Organism: Edwardsiella sp. LADL05-105 (Prokaryotes > Bacteria > Enterobacteria > Edwardsiella)
The steps and any description are KEGG's general ones. This genome's genes are matched to them by orthology.

Reactions
* 1-Hydroxymethylnaphthalene => 1-Naphthaldehyde. 1-Hydroxymethylnaphthalene + NAD+ <=> 1-Naphthaldehyde + NADH + H+ (R06917, EC 1.1.1.1). Catalysed by acetaldehyde dehydrogenase / alcohol dehydrogenase: adhE (AAZ33_07820); alcohol dehydrogenase: yiaY (AAZ33_03645).
* (2-Naphthyl)methanol => 2-Naphthaldehyde. (2-Naphthyl)methanol + NAD+ <=> 2-Naphthaldehyde + NADH + H+ (R06927, EC 1.1.1.1). Catalysed by acetaldehyde dehydrogenase / alcohol dehydrogenase: adhE; alcohol dehydrogenase: yiaY.

This pathway is Naphthalene degradation - Edwardsiella sp. LADL05-105.
KEGG pathway edl00626
Class: Metabolism > Xenobiotics biodegradation and metabolism
